Organism: Tribonema minus. Proteins placed by automatic annotation (unreviewed entries).

Other members. Genes: JKP88DRAFT_225313 (A0A836CAA2)

Pathway: prephenate biosynthesis (metabolic intermediate biosynthesis) in Tribonema minus.
